One subsystem of EMBL GEMs Hymenobacter mucosus DSM 28041, a genome-scale metabolic model of Hymenobacter mucosus DSM 28041: 38 reactions and 21 genes.
The model file names no subsystems; reactions are grouped by the subsystem or pathway that their identifiers have in BiGG, VMH, KEGG or MetaCyc, so a group may be only a fragment of its pathway.

1. Acetaldehyde reversible transport
   Acetaldehyde [extracellular space] <=> Acetaldehyde [cytosol]
   Genes: none (spontaneous)

2. N-acetylneuraminate proton symport
   N-Acetylneuraminate [extracellular space] + H+ [extracellular space] => N-Acetylneuraminate [cytosol] + H+ [cytosol]
   Genes: WP_089333283.1

3. 2 oxoglutarate reversible transport via symport
   2-Oxoglutarate [extracellular space] + H+ [extracellular space] <=> 2-Oxoglutarate [cytosol] + H+ [cytosol]
   Genes: WP_045688104.1

4. L arganine reversible transport via proton symport
   L-Arginine [extracellular space] + H+ [extracellular space] => L-Arginine [cytosol] + H+ [cytosol]
   Genes: WP_045688191.1

5. ARGtiDF
   L-Arginine [extracellular space] <=> L-Arginine [cytosol]
   Genes: WP_045690207.1

6. CO2 transporter via diffusion
   CO2 [extracellular space] <=> CO2 [cytosol]
   Genes: none (spontaneous)

7. Deoxyadenosine transport in via proton symport
   Deoxyadenosine [extracellular space] + H+ [extracellular space] => Deoxyadenosine [cytosol] + H+ [cytosol]
   Genes: WP_055562201.1

8. Deoxycytidine transport in via proton symport
   Deoxycytidine [extracellular space] + H+ [extracellular space] => Deoxycytidine [cytosol] + H+ [cytosol]
   Genes: WP_055562201.1

9. Deoxyguanosine transport in via proton symport
   Deoxyguanosine [extracellular space] + H+ [extracellular space] => Deoxyguanosine [cytosol] + H+ [cytosol]
   Genes: WP_055562201.1

10. Deoxyinosine transport in via proton symport
   Deoxyinosine [extracellular space] + H+ [extracellular space] => Deoxyinosine [cytosol] + H+ [cytosol]
   Genes: WP_055562201.1

11. Deoxyuridine transport in via proton symport
   Deoxyuridine [extracellular space] + H+ [extracellular space] => Deoxyuridine [cytosol] + H+ [cytosol]
   Genes: WP_055562201.1

12. L-fucose transport via proton symport
   L-Fucose [extracellular space] + H+ [extracellular space] <=> L-Fucose [cytosol] + H+ [cytosol]
   Genes: WP_089333623.1

13. D-glucose transport in via proton symport
   D-Glucose [extracellular space] + H+ [extracellular space] => D-Glucose [cytosol] + H+ [cytosol]
   Genes: WP_045687454.1

14. Glyceraldehyde facilitated diffusion
   D-Glyceraldehyde [extracellular space] <=> D-Glyceraldehyde [cytosol]
   Genes: WP_045687093.1

15. Glycerol transport via channel
   Glycerol [cytosol] <=> Glycerol [extracellular space]
   Genes: WP_045687093.1

16. Guanosine transport in via proton symport
   Guanosine [extracellular space] + H+ [extracellular space] => Guanosine [cytosol] + H+ [cytosol]
   Genes: WP_055562201.1

17. Glutathione transport
   Reduced glutathione [extracellular space] => Reduced glutathione [cytosol]

18. H2O transport via diffusion
   H2O [extracellular space] <=> H2O [cytosol]
   Genes: none (spontaneous)

19. H2St
   Hydrogen sulfide [extracellular space] <=> Hydrogen sulfide [cytosol]
   Genes: none (spontaneous)

20. L-idonate transport via proton symport, reversible, EC 3.6.3
   H+ [extracellular space] + L-Idonate [extracellular space] <=> H+ [cytosol] + L-Idonate [cytosol]
   Genes: WP_089334009.1

21. Indole transport via proton symport, reversible
   H+ [extracellular space] + Indole [extracellular space] <=> H+ [cytosol] + Indole [cytosol]

22. Potassium reversible transport  via proton symport
   H+ [extracellular space] + Potassium [extracellular space] => H+ [cytosol] + Potassium [cytosol]
   Genes: WP_089332457.1

23. Lactose transport via proton symport
   H+ [extracellular space] + Lactose [extracellular space] <=> H+ [cytosol] + Lactose [cytosol]

24. LYStiDF
   L-Lysine [extracellular space] <=> L-Lysine [cytosol]
   Genes: WP_045690207.1

25. Sodium proton antiporter  HNA is 11
   Sodium [cytosol] + H+ [extracellular space] => H+ [cytosol] + Sodium [extracellular space]
   Genes: WP_045687721.1 or WP_089333234.1 or WP_089333742.1

26. Ammonia reversible transport
   Ammonium [extracellular space] <=> Ammonium [cytosol]
   Genes: WP_089332989.1 (can also be spontaneous)

27. O2 transport  diffusion
   O2 [extracellular space] <=> O2 [cytosol]
   Genes: none (spontaneous)

28. Phosphate reversible transport via symport
   H+ [extracellular space] + Phosphate [extracellular space] <=> H+ [cytosol] + Phosphate [cytosol]
   Genes: WP_089332182.1

29. L proline reversible transport via proton symport
   H+ [extracellular space] + L-Proline [extracellular space] <=> H+ [cytosol] + L-Proline [cytosol]
   Genes: WP_045688104.1 or WP_089333134.1 or WP_089334118.1

30. Na+/Proline-L symporter
   Sodium [extracellular space] + L-Proline [extracellular space] => Sodium [cytosol] + L-Proline [cytosol]
   Genes: WP_082455487.1

31. Pyridoxine transport via diffusion
   Pyridoxine [extracellular space] <=> Pyridoxine [cytosol]

32. Spermidine transport out via proton antiport
   Spermidine [cytosol] + H+ [extracellular space] => H+ [cytosol] + Spermidine [extracellular space]
   Genes: WP_089332592.1

33. Succinate transport via proton symport
   H+ [extracellular space] + Succinate [extracellular space] <=> H+ [cytosol] + Succinate [cytosol]
   Genes: WP_089333504.1

34. Urea transport via facilitate diffusion
   Urea [extracellular space] <=> Urea [cytosol]
   Genes: WP_045687093.1

35. Uridine transport in via proton symport
   H+ [extracellular space] + Uridine [extracellular space] => H+ [cytosol] + Uridine [cytosol]
   Genes: WP_055562201.1

36. Xanthosine transport in via proton symport
   H+ [extracellular space] + Xanthosine [extracellular space] <=> H+ [cytosol] + Xanthosine [cytosol]
   Genes: WP_055562201.1

37. Ornithine transport via diffusion
   Ornithine [extracellular space] <=> Ornithine [cytosol]
   Genes: WP_045690207.1

38. Putrescine/ornithine antiporter
   Ornithine [cytosol] + Putrescine [extracellular space] <=> Putrescine [cytosol] + Ornithine [extracellular space]
   Genes: WP_089331433.1

Genes: WP_089333283.1, WP_045688104.1, WP_045688191.1, WP_045690207.1, WP_055562201.1, WP_089333623.1, WP_045687454.1, WP_045687093.1, WP_089334009.1, WP_089332457.1, WP_045687721.1, WP_089333234.1, WP_089333742.1, WP_089332989.1, WP_089332182.1, WP_089333134.1, WP_089334118.1, WP_082455487.1, WP_089331433.1, WP_089332592.1, WP_089333504.1

Subsystem: Transport, extracellular